# Ether lipid metabolism - Nocardia wallacei
KEGG pathway nwl00565
Organism: Nocardia wallacei (Prokaryotes > Bacteria > Actinomycetota > Nocardia)
Genes are placed on KEGG's reference pathway by orthology. The organism may not use every step.
Class: Metabolism > Lipid metabolism

Reactions
O-1-Alk-1-enyl-2-acyl-sn-glycero-3-phosphoethanolamine => 1-Alkenyl-2-acylglycerol. O-1-Alk-1-enyl-2-acyl-sn-glycero-3-phosphoethanolamine + H2O <=> 1-Alkenyl-2-acylglycerol + Ethanolamine phosphate (R07381, EC 3.1.4.3). Catalysed by phospholipase C: plcD (NWFMUON74_46740), plcC (NWFMUON74_62280).
Acylglycerone phosphate => O-Alkylglycerone phosphate. Acylglycerone phosphate + Long-chain alcohol <=> O-Alkylglycerone phosphate + Long-chain acid anion (R04311, EC 2.5.1.26). Catalysed by alkyldihydroxyacetonephosphate synthase: NWFMUON74_54630.
